Ubiquinone biosynthesis in Geothrix oryzae Red222

Genome GCF_030295385.1 (Acidobacteriota); 4 of 9 orthologous groups present.

- UbiA, 4-hydroxybenzoate polyprenyltransferase (COG0382; EC 2.5.1.39): QUD34_RS06670 (WP_286355821.1, 281 aa)
  an all-trans-polyprenyl diphosphate + 4-hydroxybenzoate = a 4-hydroxy-3-(all-trans-polyprenyl)benzoate + diphosphate
- UbiD, 3-polyprenyl-4-hydroxybenzoate decarboxylase catalytic subunit (COG0043; EC 4.1.1.98): QUD34_RS13780 (WP_286354284.1, 489 aa)
  a 4-hydroxy-3-(all-trans-polyprenyl)benzoate + H(+) = a 2-(all-trans-polyprenyl)phenol + CO2
- UbiX, 3-polyprenyl-4-hydroxybenzoate decarboxylase partner subunit (COG0163; EC 2.5.1.129): QUD34_RS10090 (WP_286353574.1, 194 aa)
  dimethylallyl phosphate + FMNH2 = prenylated FMNH2 + phosphate
- UbiG, 2-polyprenyl-6-hydroxyphenol methylase (COG2227; EC 2.1.1.222): QUD34_RS02975 (WP_286355109.1, 254 aa), QUD34_RS11120 (WP_286353775.1, 283 aa), QUD34_RS11125 (WP_286353776.1, 273 aa), QUD34_RS13235 (WP_286354185.1, 227 aa), QUD34_RS14560 (WP_286354419.1, 412 aa)
  a 3-(all-trans-polyprenyl)benzene-1,2-diol + S-adenosyl-L-methionine = a 2-methoxy-6-(all-trans-polyprenyl)phenol + S-adenosyl-L-homocysteine + H(+)
Not found in this genome: UbiC (COG3161), UbiH (COG0654), AarF (COG0661), COQ7 (COG2941), COQ4 (COG5031)
